# Carbapenem biosynthesis - Pseudomonas kermanshahensis
KEGG pathway pkm00332
Organism: Pseudomonas kermanshahensis (Prokaryotes > Bacteria > other Gammaproteobacteria > Pseudomonas)
The steps and any description are KEGG's general ones. This genome's genes are matched to them by orthology.
Only part of this genome's gene assignments is listed here.
Class: Metabolism > Biosynthesis of other secondary metabolites

[Reactions]
L-Glutamate => L-Glutamyl 5-phosphate. ATP + L-Glutamate <=> ADP + L-Glutamyl 5-phosphate (R00239, EC 2.7.2.11). Catalysed by glutamate 5-kinase: proB (PZ739_03485).
L-Glutamyl 5-phosphate => L-Glutamate 5-semialdehyde. L-Glutamate 5-semialdehyde + Orthophosphate + NADP+ <=> L-Glutamyl 5-phosphate + NADPH + H+ (R03313, EC 1.2.1.41). Catalysed by glutamate-5-semialdehyde dehydrogenase: PZ739_24760.
